IGFBP3: predicted functional interactions
Reactome functional interaction network. Organism: Homo sapiens.

- IGFBP3 has a predicted functional interaction (classifier score) with IGFBP1 (0.89), POTEF (0.89), PRKDC (0.88).